AMP biosynthesis via de novo pathway in Flavobacterium endophyticum

Class: Purine metabolism. Proteins placed by automatic annotation (unreviewed entries).

Sub-pathway: AMP from IMP
Step 1 of 2: adenylosuccinate synthase (EC 6.3.4.4). Genes: purA (CLV94_3383, A0A495LUU7)
  IMP + L-aspartate + GTP = N(6)-(1,2-dicarboxyethyl)-AMP + GDP + phosphate + 2 H(+) [RHEA:15753]
Step 2 of 2: adenylosuccinate lyase (EC 4.3.2.2). Genes: CLV94_0247 (A0A495MGV2)
  N(6)-(1,2-dicarboxyethyl)-AMP = fumarate + AMP [RHEA:16853]
  (2S)-2-[5-amino-1-(5-phospho-beta-D-ribosyl)imidazole-4-carboxamido]succinate = 5-amino-1-(5-phospho-beta-D-ribosyl)imidazole-4-carboxamide + fumarate [RHEA:23920]
